Pathway: Fatty acid degradation - Astur gentilis (Northern goshawk)
KEGG pathway agen00071
Organism: Astur gentilis (Northern goshawk) (Eukaryotes > Animals > Birds > Accipitriformes)
Derived from the reference map by orthology, which does not show that the pathway is active here.
Only part of this genome's gene assignments is listed here.
Class: Metabolism > Lipid metabolism

[beta-Oxidation (module M00087, complete in this genome)]
1. Palmitoyl-CoA => trans-Hexadec-2-enoyl-CoA. Palmitoyl-CoA + FAD <=> trans-Hexadec-2-enoyl-CoA + FADH2 (R01279, EC 1.3.3.6, 1.3.8.7, 1.3.8.8, 1.3.8.9). Catalysed by acyl-CoA oxidase: ACOX3 (126037556), ACOX1 (126044034); acyl-CoA dehydrogenase: ACADM (126042040); long-chain-acyl-CoA dehydrogenase: ACADL (126043723); very long chain acyl-CoA dehydrogenase: ACADVL (126034670).
2. trans-Hexadec-2-enoyl-CoA <=> (S)-3-Hydroxyhexadecanoyl-CoA. (S)-3-Hydroxyhexadecanoyl-CoA <=> trans-Hexadec-2-enoyl-CoA + H2O (R04738, EC 4.2.1.17). Catalysed by enoyl-CoA hydratase: ECHS1 (126043063); enoyl-CoA hydratase / 3-hydroxyacyl-CoA dehydrogenase / 3,2-trans-enoyl-CoA isomerase: EHHADH (126039798); enoyl-CoA hydratase / long-chain 3-hydroxyacyl-CoA dehydrogenase: HADHA (126046424).
3. (S)-3-Hydroxyhexadecanoyl-CoA <=> 3-Oxopalmitoyl-CoA. (S)-3-Hydroxyhexadecanoyl-CoA + NAD+ <=> 3-Oxopalmitoyl-CoA + NADH + H+ (R04737, EC 1.1.1.211, 1.1.1.35). Catalysed by 3-hydroxyacyl-CoA dehydrogenase: HADH (126044964); enoyl-CoA hydratase / 3-hydroxyacyl-CoA dehydrogenase / 3,2-trans-enoyl-CoA isomerase: EHHADH; enoyl-CoA hydratase / long-chain 3-hydroxyacyl-CoA dehydrogenase: HADHA.
4. 3-Oxopalmitoyl-CoA <=> Tetradecanoyl-CoA + Acetyl-CoA. Tetradecanoyl-CoA + Acetyl-CoA <=> CoA + 3-Oxopalmitoyl-CoA (R03991, EC 2.3.1.16). Catalysed by acetyl-CoA acyltransferase 2: ACAA2 (126035605); acetyl-CoA acyltransferase: HADHB (126046487); acetyl-CoA acyltransferase 1: ACAA1 (126037755).
5. Tetradecanoyl-CoA => trans-Tetradec-2-enoyl-CoA. Tetradecanoyl-CoA + FAD <=> trans-Tetradec-2-enoyl-CoA + FADH2 (R03990, EC 1.3.3.6, 1.3.8.7, 1.3.8.8, 1.3.8.9). Catalysed by acyl-CoA oxidase: ACOX3, ACOX1; acyl-CoA dehydrogenase: ACADM; long-chain-acyl-CoA dehydrogenase: ACADL; very long chain acyl-CoA dehydrogenase: ACADVL.
6. trans-Tetradec-2-enoyl-CoA <=> (S)-3-Hydroxytetradecanoyl-CoA. (S)-3-Hydroxytetradecanoyl-CoA <=> trans-Tetradec-2-enoyl-CoA + H2O (R04740, EC 4.2.1.17). Catalysed by enoyl-CoA hydratase: ECHS1; enoyl-CoA hydratase / 3-hydroxyacyl-CoA dehydrogenase / 3,2-trans-enoyl-CoA isomerase: EHHADH; enoyl-CoA hydratase / long-chain 3-hydroxyacyl-CoA dehydrogenase: HADHA.
7. (S)-3-Hydroxytetradecanoyl-CoA <=> 3-Oxotetradecanoyl-CoA. (S)-3-Hydroxytetradecanoyl-CoA + NAD+ <=> 3-Oxotetradecanoyl-CoA + NADH (R04739, EC 1.1.1.211, 1.1.1.35). Catalysed by 3-hydroxyacyl-CoA dehydrogenase: HADH; enoyl-CoA hydratase / 3-hydroxyacyl-CoA dehydrogenase / 3,2-trans-enoyl-CoA isomerase: EHHADH; enoyl-CoA hydratase / long-chain 3-hydroxyacyl-CoA dehydrogenase: HADHA.
8. 3-Oxotetradecanoyl-CoA <=> Lauroyl-CoA + Acetyl-CoA. Lauroyl-CoA + Acetyl-CoA <=> CoA + 3-Oxotetradecanoyl-CoA (R03858, EC 2.3.1.16). Catalysed by acetyl-CoA acyltransferase 2: ACAA2; acetyl-CoA acyltransferase: HADHB; acetyl-CoA acyltransferase 1: ACAA1.
9. Lauroyl-CoA => 2-trans-Dodecenoyl-CoA. Lauroyl-CoA + FAD <=> 2-trans-Dodecenoyl-CoA + FADH2 (R03857, EC 1.3.3.6, 1.3.8.7, 1.3.8.8). Catalysed by acyl-CoA oxidase: ACOX3, ACOX1; acyl-CoA dehydrogenase: ACADM; long-chain-acyl-CoA dehydrogenase: ACADL.
10. 2-trans-Dodecenoyl-CoA <=> (S)-3-Hydroxydodecanoyl-CoA. (S)-3-Hydroxydodecanoyl-CoA <=> 2-trans-Dodecenoyl-CoA + H2O (R04170, EC 4.2.1.17). Catalysed by enoyl-CoA hydratase: ECHS1; enoyl-CoA hydratase / 3-hydroxyacyl-CoA dehydrogenase / 3,2-trans-enoyl-CoA isomerase: EHHADH; enoyl-CoA hydratase / long-chain 3-hydroxyacyl-CoA dehydrogenase: HADHA.
11. (S)-3-Hydroxydodecanoyl-CoA <=> 3-Oxododecanoyl-CoA. (S)-3-Hydroxydodecanoyl-CoA + NAD+ <=> 3-Oxododecanoyl-CoA + NADH + H+ (R04741, EC 1.1.1.211, 1.1.1.35). Catalysed by 3-hydroxyacyl-CoA dehydrogenase: HADH; enoyl-CoA hydratase / 3-hydroxyacyl-CoA dehydrogenase / 3,2-trans-enoyl-CoA isomerase: EHHADH; enoyl-CoA hydratase / long-chain 3-hydroxyacyl-CoA dehydrogenase: HADHA.
12. 3-Oxododecanoyl-CoA <=> Decanoyl-CoA + Acetyl-CoA. Decanoyl-CoA + Acetyl-CoA <=> CoA + 3-Oxododecanoyl-CoA (R04742, EC 2.3.1.16). Catalysed by acetyl-CoA acyltransferase 2: ACAA2; acetyl-CoA acyltransferase: HADHB; acetyl-CoA acyltransferase 1: ACAA1.
13. Decanoyl-CoA => trans-Dec-2-enoyl-CoA. Decanoyl-CoA + FAD <=> trans-Dec-2-enoyl-CoA + FADH2 (R04754, EC 1.3.3.6, 1.3.8.7, 1.3.8.8). Catalysed by acyl-CoA oxidase: ACOX3, ACOX1; acyl-CoA dehydrogenase: ACADM; long-chain-acyl-CoA dehydrogenase: ACADL.
14. trans-Dec-2-enoyl-CoA <=> (S)-Hydroxydecanoyl-CoA. (S)-Hydroxydecanoyl-CoA <=> trans-Dec-2-enoyl-CoA + H2O (R04744, EC 4.2.1.17). Catalysed by enoyl-CoA hydratase: ECHS1; enoyl-CoA hydratase / 3-hydroxyacyl-CoA dehydrogenase / 3,2-trans-enoyl-CoA isomerase: EHHADH; enoyl-CoA hydratase / long-chain 3-hydroxyacyl-CoA dehydrogenase: HADHA.
15. (S)-Hydroxydecanoyl-CoA <=> 3-Oxodecanoyl-CoA. (S)-Hydroxydecanoyl-CoA + NAD+ <=> 3-Oxodecanoyl-CoA + NADH + H+ (R04743, EC 1.1.1.211, 1.1.1.35). Catalysed by 3-hydroxyacyl-CoA dehydrogenase: HADH; enoyl-CoA hydratase / 3-hydroxyacyl-CoA dehydrogenase / 3,2-trans-enoyl-CoA isomerase: EHHADH; enoyl-CoA hydratase / long-chain 3-hydroxyacyl-CoA dehydrogenase: HADHA.
16. 3-Oxodecanoyl-CoA <=> Octanoyl-CoA + Acetyl-CoA. Octanoyl-CoA + Acetyl-CoA <=> CoA + 3-Oxodecanoyl-CoA (R03778, EC 2.3.1.16). Catalysed by acetyl-CoA acyltransferase 2: ACAA2; acetyl-CoA acyltransferase: HADHB; acetyl-CoA acyltransferase 1: ACAA1.
17. Octanoyl-CoA => trans-Oct-2-enoyl-CoA. Octanoyl-CoA + FAD <=> trans-Oct-2-enoyl-CoA + FADH2 (R03777, EC 1.3.3.6, 1.3.8.7, 1.3.8.8). Catalysed by acyl-CoA oxidase: ACOX3, ACOX1; acyl-CoA dehydrogenase: ACADM; long-chain-acyl-CoA dehydrogenase: ACADL.
18. trans-Oct-2-enoyl-CoA <=> (S)-3-Hydroxyoctanoyl-CoA. (S)-3-Hydroxyoctanoyl-CoA <=> trans-Oct-2-enoyl-CoA + H2O (R04746, EC 4.2.1.17). Catalysed by enoyl-CoA hydratase: ECHS1; enoyl-CoA hydratase / 3-hydroxyacyl-CoA dehydrogenase / 3,2-trans-enoyl-CoA isomerase: EHHADH; enoyl-CoA hydratase / long-chain 3-hydroxyacyl-CoA dehydrogenase: HADHA.
19. (S)-3-Hydroxyoctanoyl-CoA <=> 3-Oxooctanoyl-CoA. (S)-3-Hydroxyoctanoyl-CoA + NAD+ <=> 3-Oxooctanoyl-CoA + NADH + H+ (R04745, EC 1.1.1.211, 1.1.1.35). Catalysed by 3-hydroxyacyl-CoA dehydrogenase: HADH; enoyl-CoA hydratase / 3-hydroxyacyl-CoA dehydrogenase / 3,2-trans-enoyl-CoA isomerase: EHHADH; enoyl-CoA hydratase / long-chain 3-hydroxyacyl-CoA dehydrogenase: HADHA.
20. 3-Oxooctanoyl-CoA <=> Hexanoyl-CoA + Acetyl-CoA. Hexanoyl-CoA + Acetyl-CoA <=> CoA + 3-Oxooctanoyl-CoA (R04747, EC 2.3.1.16). Catalysed by acetyl-CoA acyltransferase 2: ACAA2; acetyl-CoA acyltransferase: HADHB; acetyl-CoA acyltransferase 1: ACAA1.
21. Hexanoyl-CoA => trans-Hex-2-enoyl-CoA. Hexanoyl-CoA + FAD <=> trans-Hex-2-enoyl-CoA + FADH2 (R04751, EC 1.3.3.6, 1.3.8.1, 1.3.8.5, 1.3.8.7, 1.3.8.8). Catalysed by acyl-CoA oxidase: ACOX3, ACOX1; butyryl-CoA dehydrogenase: ACADS (126040479); acyl-CoA dehydrogenase: ACADM; long-chain-acyl-CoA dehydrogenase: ACADL; short-chain 2-methylacyl-CoA dehydrogenase: ACADSB (126042459).
22. trans-Hex-2-enoyl-CoA <=> (S)-Hydroxyhexanoyl-CoA. (S)-Hydroxyhexanoyl-CoA <=> trans-Hex-2-enoyl-CoA + H2O (R04749, EC 4.2.1.17). Catalysed by enoyl-CoA hydratase: ECHS1; enoyl-CoA hydratase / 3-hydroxyacyl-CoA dehydrogenase / 3,2-trans-enoyl-CoA isomerase: EHHADH; enoyl-CoA hydratase / long-chain 3-hydroxyacyl-CoA dehydrogenase: HADHA.
23. (S)-Hydroxyhexanoyl-CoA <=> 3-Oxohexanoyl-CoA. (S)-Hydroxyhexanoyl-CoA + NAD+ <=> 3-Oxohexanoyl-CoA + NADH + H+ (R04748, EC 1.1.1.211, 1.1.1.35). Catalysed by 3-hydroxyacyl-CoA dehydrogenase: HADH; enoyl-CoA hydratase / 3-hydroxyacyl-CoA dehydrogenase / 3,2-trans-enoyl-CoA isomerase: EHHADH; enoyl-CoA hydratase / long-chain 3-hydroxyacyl-CoA dehydrogenase: HADHA.
24. 3-Oxohexanoyl-CoA <=> Butanoyl-CoA + Acetyl-CoA. Acetyl-CoA + Butanoyl-CoA <=> CoA + 3-Oxohexanoyl-CoA (R01177, EC 2.3.1.16, 2.3.1.9). Catalysed by acetyl-CoA C-acetyltransferase: ACAT2 (126039055), ACAT1 (126048470); acetyl-CoA acyltransferase 2: ACAA2; acetyl-CoA acyltransferase: HADHB; acetyl-CoA acyltransferase 1: ACAA1.
25. Butanoyl-CoA => Crotonoyl-CoA. Butanoyl-CoA + FAD <=> FADH2 + Crotonoyl-CoA (R01175, EC 1.3.3.6, 1.3.8.1, 1.3.8.7). Catalysed by acyl-CoA oxidase: ACOX3, ACOX1; butyryl-CoA dehydrogenase: ACADS; acyl-CoA dehydrogenase: ACADM; short-chain 2-methylacyl-CoA dehydrogenase: ACADSB.
26. Crotonoyl-CoA <=> (S)-3-Hydroxybutanoyl-CoA. (S)-3-Hydroxybutanoyl-CoA <=> Crotonoyl-CoA + H2O (R03026, EC 4.2.1.17). Catalysed by enoyl-CoA hydratase: ECHS1; enoyl-CoA hydratase / 3-hydroxyacyl-CoA dehydrogenase / 3,2-trans-enoyl-CoA isomerase: EHHADH; enoyl-CoA hydratase / long-chain 3-hydroxyacyl-CoA dehydrogenase: HADHA.
27. (S)-3-Hydroxybutanoyl-CoA <=> Acetoacetyl-CoA. (S)-3-Hydroxybutanoyl-CoA + NAD+ <=> Acetoacetyl-CoA + NADH + H+ (R01975, EC 1.1.1.35). Catalysed by 3-hydroxyacyl-CoA dehydrogenase: HADH; enoyl-CoA hydratase / 3-hydroxyacyl-CoA dehydrogenase / 3,2-trans-enoyl-CoA isomerase: EHHADH.
28. Acetoacetyl-CoA <=> Acetyl-CoA. 2 Acetyl-CoA <=> CoA + Acetoacetyl-CoA (R00238, EC 2.3.1.16, 2.3.1.9). Catalysed by acetyl-CoA C-acetyltransferase: ACAT2, ACAT1; acetyl-CoA acyltransferase 2: ACAA2; acetyl-CoA acyltransferase: HADHB; acetyl-CoA acyltransferase 1: ACAA1.

[Further reactions]
  Hexadecanoic acid <=> Palmitoyl-CoA. ATP + Hexadecanoic acid + CoA <=> AMP + Palmitoyl-CoA + Diphosphate (R01280, EC 6.2.1.3). Catalysed by long-chain-fatty-acid---CoA ligase: ACSL1 (126036745), ACSL3 (126039884), ACSL5 (126043147), ACSL4 (126050221), ACSL6 (126050902); long-chain-fatty-acid---CoA ligase: ACSBG2 (126041933), ACSBG1 (126044054).
  L-Palmitoylcarnitine => Palmitoyl-CoA. Palmitoyl-CoA + L-Carnitine <=> CoA + L-Palmitoylcarnitine (R01923, EC 2.3.1.21). Catalysed by carnitine O-palmitoyltransferase 1, liver isoform: CPT1A (126047234); carnitine O-palmitoyltransferase 2: CPT2 (126042295); carnitine O-palmitoyltransferase 1, muscle isoform: CPT1B (126044506).
  Glutaryl-CoA => Crotonoyl-CoA. Glutaryl-CoA + FAD <=> FADH2 + Crotonoyl-CoA + CO2 (R02487, EC 1.3.8.6). Catalysed by glutaryl-CoA dehydrogenase: GCDH (126042928).
  cis,cis-3,6-Dodecadienoyl-CoA <=> trans,cis-Lauro-2,6-dienoyl-CoA (R04756, EC 5.3.3.8). Catalysed by enoyl-CoA hydratase / 3-hydroxyacyl-CoA dehydrogenase / 3,2-trans-enoyl-CoA isomerase: EHHADH; Delta3-Delta2-enoyl-CoA isomerase: ECI1 (126034134); Delta3-Delta2-enoyl-CoA isomerase: ECI2 (126048755).
  Primary alcohol <=> Aldehyde. Primary alcohol + NAD+ <=> Aldehyde + NADH + H+ (R00623, EC 1.1.1.1). Catalysed by S-(hydroxymethyl)glutathione dehydrogenase / alcohol dehydrogenase: 126044759; alcohol dehydrogenase 1/7: 126044754, 126044758.
  Aldehyde <=> Fatty acid. Aldehyde + NAD+ + H2O <=> Fatty acid + NADH + H+ (R00631, EC 1.2.1.3). Catalysed by aldehyde dehydrogenase (NAD+): ALDH16A1 (126034870), 126039297, ALDH2 (126040905); aldehyde dehydrogenase family 9 member A1: ALDH9A1 (126042168); aldehyde dehydrogenase family 7 member A1: ALDH7A1 (126035839).
  Fatty acid => omega-Hydroxy fatty acid. Fatty acid + Oxygen + [Reduced NADPH---hemoprotein reductase] <=> omega-Hydroxy fatty acid + [Oxidized NADPH---hemoprotein reductase] + H2O (R01348, EC 1.14.14.80). Catalysed by long-chain fatty acid omega-monooxygenase: CYP2U1 (126044960).

[Modules complete in this genome]
  beta-Oxidation, acyl-CoA synthesis (M00086)
  beta-Oxidation (M00087)
